XMP biosynthesis via de novo pathway in Euzebya pacifica

Class: Purine metabolism. Proteins placed by automatic annotation (unreviewed entries).

Sub-pathway: XMP from IMP
Step 1 of 1: IMP dehydrogenase (EC 1.1.1.205). Genes: guaB (DVS28_a0091, A0A346XRF2)
  IMP + NAD(+) + H2O = XMP + NADH + H(+) [RHEA:11708]
